Organism: Vagococcus fluvialis bH819. Proteins placed by automatic annotation (unreviewed entries).

Sub-pathway: GMP from guanine
Step 1 of 1: hypoxanthine phosphoribosyltransferase (EC 2.4.2.8). Genes: FM121_08215 (A0A1X6WP73)
  IMP + diphosphate = hypoxanthine + 5-phospho-alpha-D-ribose 1-diphosphate [RHEA:17973]
  GMP + diphosphate = guanine + 5-phospho-alpha-D-ribose 1-diphosphate [RHEA:25424]

Pathway: GMP biosynthesis via salvage pathway (purine metabolism) in Vagococcus fluvialis bH819.
